Organism: Rattus norvegicus (translated from human by orthology)

Regulation collected from pathway and interaction resources:
1. Insr acts on [this gene product] [CellCall, DIP, HINT, HPRD, IntAct, PhosphoPoint, SPIKE, Wang; PMID 11278498, 23302862, 25092300, 29512653, 30356040, 31436533, 31727777, 32483339, 35074483, 35177603, 35289328, 36171189, 36181268, 36310231, 2550426]
2. Ide inhibits [this gene product] [DIP, HINT, HPRD, IntAct, SIGNOR; PMID 17051221, 19321446, 29273204, 29596046, 11145591]
3. Cpe acts on [this gene product] [HPRD, HPRD-phos; PMID 10966857, 7477119]
4. Igf1r (Insulin-like growth factor 1 receptor) acts on [this gene product] [CellCall, HINT, HPRD, PhosphoPoint; PMID 32275863, 1851182]
5. A0A8I6AIK0 acts on [this gene product] [HPRD, HPRD-phos; PMID 11779865]
6. Igfbp7 inhibits [this gene product] [HPRD, Wang; PMID 9388210]
7. Insm1 inhibits [this gene product] [SPIKE; PMID 18417529]
8. Rapgef4 activates [this gene product] [SIGNOR; PMID 24843404]
9. Signalling regulators without a cited paper, each activates [this gene product]: A0A8I6AQV6, A6HLV7, A6IXR1, Atf2, F7F875, Foxa1, Gh1, Mafa, Nkx2-2, Pcsk1, Pdx1, Ptpn1, Ptpra, Rps6kb1, Sec11a, Slc30a7, Spcs2, Spcs3, Vsnl1 [Wang]; Gpc4 [CellChatDB-cofactors]; Snca [SPIKE]
10. Signalling regulators without a cited paper, each inhibits [this gene product]: Akt1, Gal, Mapk8, Ptpn2 [Wang]
11. Pdx1 (Pancreas/duodenum homeobox protein 1) induces transcription of [this gene product] [DoRothEA-A, ExTRI, KEGG, NTNU.Curated, Pavlidis2021, SIGNOR, TFactS, TRRUST, DoRothEA confidence A; PMID 10331405, 10385428, 10393088, 10426567, 10440129, 10485916, 10545530, 10545531, 10567373, 10585868, 10629047, 10636926, 10672004, 10720084, 10748090, 10868963, 10905482, 10924326, 11003654, 11181516, 11309388, 11316746, 11423476, 11428722, 11457885, 11477691, 11549279, 11834725, 12099699, 12130581, 12150938, 12193567, 12426319, 12475772, 12606496, 12665509, 12684063, 12783165, 14550306, 15001545, 15166251, 15180990, 15496408, 15664997, 15664999, 15743769, 15790780, 15862113, 15885879, 15944145, 15993959, 16055439, 16141209, 16148004, 16280646, 16461554, 16543365, 16675598, 16887799, 16901969, 17150967, 17259388, 17299038, 17299998, 17312465, 17449132, 17512083, 17569705, 17627512, 17706592, 17785922, 17927952, 17991720, 17991758, 18252719, 18274620, 18360684, 18772243, 18951876, 19264802, 19275670, 1944296, 19689288, 20007976, 20339896, 20531294, 20811152, 20886630, 20943817, 21063109, 21076579, 21278380, 21335550, 21393239, 21540283, 22028710, 22150363, 22167125, 22172402, 22253604, 22570331, 22968147, 22974359, 23153982, 23382704, 23434589, 23703573, 23737644, 23796517, 23853095, 23927931, 24472553, 7491105, 7568086, 7575438, 7708065, 7901001, 7937976, 8483904, 8697303, 8799146, 8922372, 8954967, 8986763, 8988180, 9199333, 9230347, 9252422, 9453241, 9604866, 9637677, 9649577, 9873045]
12. Mafa (Transcription factor MafA) induces transcription of [this gene product] [ExTRI, KEGG, NTNU.Curated, Pavlidis2021, TRRUST, DoRothEA confidence A; PMID 12368292, 12917329, 14680841, 14765989, 14973194, 15650027, 15664997, 15664999, 15665000, 15862113, 15923615, 15944145, 15993959, 16461554, 16505238, 16780794, 17149590, 17259388, 17300753, 17360442, 17449132, 17569705, 17583797, 17785922, 17927952, 18506085, 18515495, 19029092, 19264802, 19502415, 19576197, 19689288, 19785038, 21063109, 21278380, 21565207, 21830322, 22172402, 22466807, 22968147, 22974359, 23382704, 23737644, 23775071, 23927931, 24258027, 24472553, 8289826, 8584024, 9414097, 9604866]
13. Neurod1 (Neurogenic differentiation factor 1) induces transcription of [this gene product] [ExTRI, HOCOMOCO, KEGG, NTNU.Curated, Pavlidis2021, TRRUST, DoRothEA confidence A; PMID 10545951, 10636926, 11549279, 11756538, 11799123, 12426319, 12665509, 12684063, 15650322, 15664997, 15797719, 15862113, 15906379, 15944145, 15993959, 16055439, 16186386, 16461554, 16825292, 17259388, 17299998, 17300753, 17449132, 17569705, 17785922, 17927952, 18035054, 18252719, 19264802, 19619559, 19689288, 20616010, 20943817, 21084850, 22172402, 22974359, 23927931, 24732800, 8552091, 9230347, 9685329]
14. Tcf3 induces transcription of [this gene product] [ExTRI, NTNU.Curated, TRRUST, DoRothEA confidence D; PMID 10567574, 10636926, 11756538, 15862113, 15885879, 16055439, 16099819, 16825292, 7708065, 8552091, 8754784, 9328343, 9353292, 9665477, 9685329]
15. Pax6 (Paired box protein Pax-6) represses transcription of [this gene product] [ExTRI, GEREDB, KEGG, NTNU.Curated, Pavlidis2021; PMID 10891400, 11845228, 12426319, 15047618, 15180990, 18199433, 20943817, 21983268, 22403172, 22426149, 22764048, 22974359, 9224716, 9230347]
16. Neurog3 induces transcription of [this gene product] [ExTRI, GEREDB, NTNU.Curated; PMID 15047618, 16809427, 16896938, 17299998, 17706592, 18506085, 21983268, 23153982, 23976832, 24472553]
17. Nkx6-1 (Homeobox protein Nkx-6.1) induces transcription of [this gene product] [ExTRI, GEREDB, NTNU.Curated; PMID 10567713, 10799563, 11309388, 16101311, 18506085, 19264802, 21983268, 22968147, 23382448, 9230347]
18. Klf11 induces transcription of [this gene product] [DoRothEA-A, ExTRI, HTRI, HTRIdb, TRRUST, DoRothEA confidence A; PMID 15774581, 17479246, 18199129, 18593768, 19122346, 20060466, 21592955, 22801105]
19. Isl1 (Insulin gene enhancer protein ISL-1) induces transcription of [this gene product] [ExTRI, NTNU.Curated; PMID 12716747, 14664703, 19502415, 19619559, 23129807, 7759514, 8833653]
20. Esr1 induces transcription of [this gene product] [ExTRI, GEREDB, NTNU.Curated; PMID 16950141, 19433249, 20068169, 20616010, 21029304]
21. Glis3 induces transcription of [this gene product] [ExTRI, GEREDB, NTNU.Curated, TRRUST, DoRothEA confidence D; PMID 19264802, 19805515, 21543335, 23856252, 23927931]
22. Maf induces transcription of [this gene product] [ExTRI, GEREDB, Pavlidis2021; PMID 14765989, 15899886, 16780794, 17569705]
23. Atf2 (Cyclic AMP-dependent transcription factor ATF-2) induces transcription of [this gene product] [ExTRI, KEGG, RegNetwork, TRED, TRRUST, DoRothEA confidence A; PMID 10909971, 17337306, 21278380]
24. Cdx2 induces transcription of [this gene product] [ExTRI, NTNU.Curated, SIGNOR; PMID 12783165, 16002547, 7698771]
25. Insm1 induces transcription of [this gene product] [ExTRI, JASPAR, TFe, DoRothEA confidence A; PMID 18417529, 20215568, 24407176]
26. Nkx2-2 induces transcription of [this gene product] [GEREDB, KEGG, Pavlidis2021; PMID 12426319, 15028719, 16461554]
27. A6HUU7 induces transcription of [this gene product] [ExTRI, NTNU.Curated; PMID 16825292, 21104068]
28. Creb1 (Cyclic AMP-responsive element-binding protein 1) induces transcription of [this gene product] [ExTRI, KEGG, NTNU.Curated, RegNetwork, TRED, DoRothEA confidence A; PMID 10909971, 22554507]
29. Foxo1 (Forkhead box protein O1) represses transcription of [this gene product] [ExTRI, NTNU.Curated; PMID 21335550, 22968147]
30. Nr1h4 induces transcription of [this gene product] [ExTRI, TRRUST, DoRothEA confidence D; PMID 16670091, 20060466]
31. Smad3 (SMAD family member 3) induces transcription of [this gene product] [ExTRI, GEREDB, NTNU.Curated; PMID 18951876, 19265200]
32. A6JIQ4 induces transcription of [this gene product] [ExTRI, NTNU.Curated; PMID 21525490]
33. Nr3c1 represses transcription of [this gene product] [ExTRI, NTNU.Curated; PMID 17150186]
34. Smad2 (SMAD family member 2) induces transcription of [this gene product] [GEREDB, NTNU.Curated; PMID 18951876]
35. Sox6 represses transcription of [this gene product] [ExTRI, NTNU.Curated; PMID 16148004]
36. Sox9 (Transcription factor SOX-9) induces transcription of [this gene product] [ExTRI, NTNU.Curated; PMID 21983268]
37. Srebf1 (Sterol regulatory element-binding protein 1) induces transcription of [this gene product] [ExTRI, NTNU.Curated; PMID 16055439]
38. Cleavage at Phe48 by A0A8I6AIK0 [HPRD; PMID 11779865]
39. Cleavage at Arg55 by Cpe [HPRD; PMID 10966857, 7477119]
40. Cleavage at Arg89 by Cpe [HPRD; PMID 10966857, 7477119]
41. Binding partners, no direction known: A0A0G2K331 [KEGG]; Ccn3 [HPRD, SPIKE; PMID 10084601, 16189514]; [this gene product] [DIP, HINT, HPRD, IntAct, Lit-BM-17; PMID 17472440, 10489447, 10508408, 10723989, 11092919, 11092920, 11343787, 11468392, 11524020, 11742127, 11779231, 11866509, 12051853, 12196530, 12595704, 12876340, 1433291, 14596591, 14988398, 15147182, 15276842, 1549601, 15610006, 15610023, 15794638, 16510972, 16627943, 16728398, 16762918, 17339105, 17468747, 17884811, 18029081, 18040865, 18093308, 18491415, 18492668, 18767151, 18977386, 19321436, 19321446, 1961250, 19773552, 20133841, 20181952, 20208155, 20568733, 20738396, 21473587, 21880708, 22350952, 22363506, 22854022, 23106816, 23256685, 23281053, 23302862, 23343390, 23404086, 23416304, 23428413, 23447530, 23510797, 23692694, 24819248, 25092300, 25286859, 25305014, 25423173, 26707939, 26792393, 26921119, 27875310, 27905149, 28024260, 28348075, 28598606, 29086855, 29114035, 29222417, 29880646, 30356040, 31012517, 31727777, 32110371, 32270361, 32275863, 32483339, 32719315, 33135678, 33154160, 33277949, 33462295, 34089870, 35074483, 35177603, 35254323, 35289328, 35361965, 35511023, 36171189, 36181268, 36413010, 37039669, 37713485, 37880066, 7749917, 8025104, 8090735, 8312271, 8421693, 8590022, 8648633, 8688419, 8844841, 8951384, 9062110, 9235985, 9514738, 9636695, 9708987, 9813131, 12021212]; Plxna1 [HPRD, SPIKE; PMID 10084601, 16189514]; Sytl4 [HPRD, SPIKE; PMID 10497219, 16189514]

Target: Ins1
Identifier: P01322
Protein name: Insulin-1